Regulation of leaf development

Organism: Cucumis melo
Source: Plant Reactome R-CML-9627657; GO: leaf development (GO:0048366)

Inferred computationally, by protein orthology, from the curated rice pathway; names of forms and residue numbers follow that pathway's proteins.

Parent pathway: Vegetative structure development
Sub-pathways:
- Trans-zeatin biosynthesis

Genes (sub-pathways included) (1): LOC103500156